Organism: Mycobacterium dioxanotrophicus. Proteins placed by automatic annotation (unreviewed entries).

Sub-pathway: UMP from uracil
Step 1 of 1: uracil phosphoribosyltransferase (EC 2.4.2.9). Genes: upp (BTO20_16460, A0A1Y0C4B1), upp (BTO20_26840, A0A1Y0C9E4)
  UMP + diphosphate = 5-phospho-alpha-D-ribose 1-diphosphate + uracil [RHEA:13017]

Pathway: UMP biosynthesis via salvage pathway (pyrimidine metabolism) in Mycobacterium dioxanotrophicus.
